One subsystem of 2060066.9 (emmamglass/ProbioticsAndWomensHealth), a genome-scale metabolic model of Chimaeribacter arupi: 3 reactions and 7 genes.
The model file names no subsystems; reactions are grouped by the subsystem or pathway that their identifiers have in BiGG, VMH, KEGG or MetaCyc, so a group may be only a fragment of its pathway.
Identifiers like now:GBF35_11770 are KEGG genes, often of other species, which seem to stand in for this genome's matching genes.

- H2O + (R)-Prunasin ⇌ Mandelonitrile + ALPHA-D-GLUCOSE in the cytosol. (R)-Prunasin beta-D-glucohydrolase (EC 3.2.1.118), encoded by now:GBF35_11770 or eame:GXP68_18910 or enc:ECL_02390 or plul:FOB45_06540 or noa:BKM31_32915.
- (R)-Prunasin + ALPHA-D-GLUCOSE ⇌ (R)-Amygdalin + H2O in the cytosol. amygdalin beta-glucosidase (EC 3.2.1.117), encoded by now:GBF35_11770 or eame:GXP68_18910 or enc:ECL_02390 or plul:FOB45_06540 or noa:BKM31_32915.
- L-3-Cyanoalanine + L-Glutamate ⇌ gamma-Glutamyl-beta-cyanoalanine + H2O in the cytosol. (5-Glutamyl)-peptide:amino-acid 5-glutamyltransferase (EC 2.3.2.2), encoded by bxe:Bxe_B1050 or eame:GXP68_04400.

Genes: now:GBF35_11770, eame:GXP68_18910, enc:ECL_02390, plul:FOB45_06540, noa:BKM31_32915, bxe:Bxe_B1050, eame:GXP68_04400

Subsystem: Cyanoamino acid metabolism